L-threonine biosynthesis

Organism: Solanum tuberosum
Source: PotatoCyc table of 20230103 (computationally predicted pathway/genome database)

Reactions in order:
1. L-homoserine + ATP => H+ + O-phospho-L-homoserine + ADP (EC 2.7.1.39; HOMOSERKIN-RXN)
   enzyme: homoserine kinase, encoded by Soltu.DM.01G051910, Soltu.DM.04G004670
2. O-phospho-L-homoserine + H2O => phosphate + L-threonine (EC 4.2.3.1; THRESYN-RXN)
   enzyme: threonine synthase, encoded by Soltu.DM.03G036720, Soltu.DM.06G022410

Genes (4): Soltu.DM.01G051910, Soltu.DM.04G004670, Soltu.DM.03G036720, Soltu.DM.06G022410

Identifier: HOMOSER-THRESYN-PWY
Pathway class: L-threonine Biosynthesis
Part of: superpathway of L-isoleucine biosynthesis I; superpathway of L-threonine biosynthesis; superpathway of L-lysine, L-threonine and L-methionine biosynthesis II
Linked pathways: L-threonine -> L-isoleucine biosynthesis I (from threonine); L-homoserine -> L-homoserine biosynthesis
Evidence in the reference record: experimental

Summary (from the reference record of this pathway):
General Background: The amino-acid L-aspartate is central to the synthesis of several other amino-acids (see superpathway of lysine, threonine and methionine biosynthesis II), amongst those is L-threonine. Although the pathway presented here starts from L-homoserine, the branch point in aspartate metabolism leading to threonine is O-phospho-L-homoserine. The conversion of L-homoserine into L-threonine involves two enzymes: homoserine kinase and threonine synthase. Both of these steps are catalyzed in the chloroplast.
